K4BDU5
Organism: Solanum lycopersicum

Ligands in cell-cell communication lists:
- K4B2E7: listed by PlantPhoneDB; from orthologs